RNA processing > RNA 3'-end processing > snRNA maturation > DSP snRNA processing complex > component DSP3/SIEL
Schrenkiella parvula, MapMan bin assignment (PLAZA 5.0)

Identifier: 16.3.2.1.3
Parent bin: RNA processing > RNA 3'-end processing > snRNA maturation > DSP snRNA processing complex

Genes assigned to this bin (1):
- Sp3g07220
